GMP biosynthesis in Haloarcula pellucida

Class: Purine metabolism. Proteins placed by automatic annotation (unreviewed entries).

Sub-pathway: GMP from XMP (L-Gln route)
Step 1 of 1: GMP synthase (glutamine-hydrolyzing) (EC 6.3.5.2). Genes: guaAB (GCM10009030_17760, A0A830GK49), guaAA (GCM10009030_35560, A0A830GPX8)
  XMP + L-glutamine + ATP + H2O = GMP + L-glutamate + AMP + diphosphate + 2 H(+) [RHEA:11680]
